Thiamine diphosphate biosynthesis in Testicularia cyperi

Class: Cofactor biosynthesis. Proteins placed by automatic annotation (unreviewed entries).

Sub-pathway: thiamine phosphate from 4-amino-2-methyl-5-diphosphomethylpyrimidine and 4-methyl-5-(2-phosphoethyl)-thiazole
Step 1 of 1: thiamine phosphate synthase (EC 2.5.1.3); hydroxyethylthiazole kinase (EC 2.7.1.50). Genes: BCV70DRAFT_190710 (A0A317XN59)
  4-methyl-5-(2-phosphooxyethyl)-thiazole + 4-amino-2-methyl-5-(diphosphooxymethyl)pyrimidine + H(+) = thiamine phosphate + diphosphate [RHEA:22328]
  2-[(2R,5Z)-2-carboxy-4-methylthiazol-5(2H)-ylidene]ethyl phosphate + 4-amino-2-methyl-5-(diphosphooxymethyl)pyrimidine + 2 H(+) = thiamine phosphate + CO2 + diphosphate [RHEA:47844]
  2-(2-carboxy-4-methylthiazol-5-yl)ethyl phosphate + 4-amino-2-methyl-5-(diphosphooxymethyl)pyrimidine + 2 H(+) = thiamine phosphate + CO2 + diphosphate [RHEA:47848]
  5-(2-hydroxyethyl)-4-methylthiazole + ATP = 4-methyl-5-(2-phosphooxyethyl)-thiazole + ADP + H(+) [RHEA:24212]

Not placed at a step:
Member. Genes: BCV70DRAFT_167000 (A0A317XHX0)
  N(6)-(pyridoxal phosphate)-L-lysyl-[4-amino-5-hydroxymethyl-2-methylpyrimidine phosphate synthase] + L-histidyl-[4-amino-5-hydroxymethyl-2-methylpyrimidine phosphate synthase] + 2 Fe(3+) + 4 H2O = L-lysyl-[4-amino-5-hydroxymethyl-2-methylpyrimidine phosphate synthase] + (2S)-2-amino-5-hydroxy-4-oxopentanoyl-[4-amino-5-hydroxymethyl-2-methylpyrimidine phosphate synthase] + 4-amino-2-methyl-5-(phosphooxymethyl)pyrimidine + 3-oxopropanoate + 2 Fe(2+) + 2 H(+) [RHEA:65756]
